Pkdrej
Organism: Mus musculus (translated from human by orthology)
Evidence: text mining, prediction, high-throughput screens or automatic expansion of pathway diagrams; not curated as such by hand
Identifier: Q9Z0T6
Protein name: Polycystin family receptor for egg jelly

Text-mined or predicted regulation:
Transcription factors without a cited paper, each regulates transcription of Pkdrej: Ctcf, Hnf4a [PAZAR, DoRothEA confidence D]